RNA processing > pre-mRNA splicing > U2-type-intron-specific major spliceosome > U2 small nuclear ribonucleoprotein particle (snRNP) > splicing factor 3A complex > component SF3A3
Physcomitrium patens, MapMan bin assignment (PLAZA 5.0)

Identifier: 16.2.1.2.3.3
Parent bin: RNA processing > pre-mRNA splicing > U2-type-intron-specific major spliceosome > U2 small nuclear ribonucleoprotein particle (snRNP) > splicing factor 3A complex

Genes assigned to this bin (1):
- LOC112282895 (splicing factor SF3a60 homolog)
